Cell Envelope Biosynthesis in Ochrovirga pacifica S85
Subsystem of EMBL GEMs Ochrovirga pacifica S85, a genome-scale metabolic model of Ochrovirga pacifica S85. It holds 107 reactions and 35 genes.
The model file names no subsystems; reactions are grouped by the subsystem or pathway that their identifiers have in BiGG, VMH, KEGG or MetaCyc, so a group may be only a fragment of its pathway.

1. 3-oxoacyl-[acyl-carrier-protein] reductase (n-C4:0) (3OAR40), EC 1.1.1.100
   Acetoacetyl-ACP + H+ + NADPH ⇌ (3R)-3-Hydroxyacyl-[acyl-carrier protein] + NADP+  (cytosol)
   Genes: WP_010136282.1 or WP_010136337.1 or WP_010136454.1

2. 3-hydroxyacyl-[acyl-carrier-protein] dehydratase (n-C4:0) (3HAD40), EC 4.2.1.58
   (3R)-3-Hydroxyacyl-[acyl-carrier protein] → But-2-enoyl-[acyl-carrier protein] + H2O  (cytosol)
   Genes: WP_010136473.1

3. Enoyl-[acyl-carrier-protein] reductase (NADH) (n-C4:0) (EAR40x), EC 2.3.1.-
   But-2-enoyl-[acyl-carrier protein] + H+ + NADH → Butyryl-ACP (n-C4:0ACP) + NAD+  (cytosol)
   Genes: WP_010134894.1 or WP_010136669.1

4. 3-oxoacyl-[acyl-carrier-protein] synthase (n-C6:0) (3OAS60), EC 2.3.1.86
   Butyryl-ACP (n-C4:0ACP) + H+ + Malonyl-[acyl-carrier protein] → 3-Oxohexanoyl-[acyl-carrier protein] + Acyl carrier protein + CO2  (cytosol)
   Genes: WP_010135056.1 or WP_010136107.1

5. 3-oxoacyl-[acyl-carrier-protein] reductase (n-C6:0) (3OAR60), EC 2.3.1.86
   3-Oxohexanoyl-[acyl-carrier protein] + H+ + NADPH ⇌ (R)-3-Hydroxyhexanoyl-[acyl-carrier protein] + NADP+  (cytosol)
   Genes: WP_010136282.1 or WP_010136337.1 or WP_010136454.1

6. 3-hydroxyacyl-[acyl-carrier-protein] dehydratase (n-C6:0) (3HAD60), EC 4.2.1.59
   (R)-3-Hydroxyhexanoyl-[acyl-carrier protein] → H2O + Trans-Hex-2-enoyl-[acyl-carrier protein]  (cytosol)
   Genes: WP_010136473.1

7. Enoyl-[acyl-carrier-protein] reductase (NADH) (n-C6:0) (EAR60x), EC 2.3.1.-
   H+ + NADH + Trans-Hex-2-enoyl-[acyl-carrier protein] → Hexanoyl-ACP (n-C6:0ACP) + NAD+  (cytosol)
   Genes: WP_010134894.1 or WP_010136669.1

8. 3-oxoacyl-[acyl-carrier-protein] synthase (n-C8:0) (3OAS80), EC 2.3.1.86
   H+ + Hexanoyl-ACP (n-C6:0ACP) + Malonyl-[acyl-carrier protein] → 3-Oxooctanoyl-[acyl-carrier protein] + Acyl carrier protein + CO2  (cytosol)
   Genes: WP_010135056.1 or WP_010136107.1

9. 3-oxoacyl-[acyl-carrier-protein] reductase (n-C8:0) (3OAR80), EC 2.3.1.86
   3-Oxooctanoyl-[acyl-carrier protein] + H+ + NADPH ⇌ (R)-3-Hydroxyoctanoyl-[acyl-carrier protein] + NADP+  (cytosol)
   Genes: WP_010136282.1 or WP_010136337.1 or WP_010136454.1

10. 3-hydroxyacyl-[acyl-carrier-protein] dehydratase (n-C8:0) (3HAD80), EC 4.2.1.59
   (R)-3-Hydroxyoctanoyl-[acyl-carrier protein] → H2O + Trans-Oct-2-enoyl-[acyl-carrier protein]  (cytosol)
   Genes: WP_010136473.1

11. Enoyl-[acyl-carrier-protein] reductase (NADH) (n-C8:0) (EAR80x), EC 2.3.1.-
   H+ + NADH + Trans-Oct-2-enoyl-[acyl-carrier protein] → NAD+ + Octanoyl-ACP (n-C8:0ACP)  (cytosol)
   Genes: WP_010134894.1 or WP_010136669.1

12. 3-oxoacyl-[acyl-carrier-protein] synthase (n-C10:0) (3OAS100), EC 2.3.1.86
   H+ + Malonyl-[acyl-carrier protein] + Octanoyl-ACP (n-C8:0ACP) → 3-Oxodecanoyl-[acyl-carrier protein] + Acyl carrier protein + CO2  (cytosol)
   Genes: WP_010135056.1 or WP_010136107.1

13. 3-oxoacyl-[acyl-carrier-protein] reductase (n-C10:0) (3OAR100), EC 2.3.1.86
   3-Oxodecanoyl-[acyl-carrier protein] + H+ + NADPH ⇌ (R)-3-Hydroxydecanoyl-[acyl-carrier protein] + NADP+  (cytosol)
   Genes: WP_010136282.1 or WP_010136337.1 or WP_010136454.1

14. 3-hydroxyacyl-[acyl-carrier-protein] dehydratase (n-C10:0) (3HAD100), EC 4.2.1.59
   (R)-3-Hydroxydecanoyl-[acyl-carrier protein] → H2O + Trans-Dec-2-enoyl-[acyl-carrier protein]  (cytosol)
   Genes: WP_010136473.1

15. Enoyl-[acyl-carrier-protein] reductase (NADH) (n-C10:0) (EAR100x), EC 2.3.1.-
   H+ + NADH + Trans-Dec-2-enoyl-[acyl-carrier protein] → Decanoyl-ACP (n-C10:0ACP) + NAD+  (cytosol)
   Genes: WP_010134894.1 or WP_010136669.1

16. 3-oxoacyl-[acyl-carrier-protein] synthase (n-C12:0) (3OAS120), EC 2.3.1.86
   Decanoyl-ACP (n-C10:0ACP) + H+ + Malonyl-[acyl-carrier protein] → 3-Oxododecanoyl-[acyl-carrier protein] + Acyl carrier protein + CO2  (cytosol)
   Genes: WP_010135056.1 or WP_010136107.1

17. 3-oxoacyl-[acyl-carrier-protein] reductase (n-C12:0) (3OAR120), EC 2.3.1.86
   3-Oxododecanoyl-[acyl-carrier protein] + H+ + NADPH ⇌ (R)-3-Hydroxydodecanoyl-[acyl-carrier protein] + NADP+  (cytosol)
   Genes: WP_010136282.1 or WP_010136337.1 or WP_010136454.1

18. 3-hydroxyacyl-[acyl-carrier-protein] dehydratase (n-C12:0) (3HAD120), EC 4.2.1.59
   (R)-3-Hydroxydodecanoyl-[acyl-carrier protein] → H2O + Trans-Dodec-2-enoyl-[acyl-carrier protein]  (cytosol)
   Genes: WP_010136473.1

19. Enoyl-[acyl-carrier-protein] reductase (NADH) (n-C12:0) (EAR120x), EC 2.3.1.-
   H+ + NADH + Trans-Dodec-2-enoyl-[acyl-carrier protein] → Dodecanoyl-ACP (n-C12:0ACP) + NAD+  (cytosol)
   Genes: WP_010134894.1 or WP_010136669.1

20. 3-oxoacyl-[acyl-carrier-protein] synthase (n-C14:0) (3OAS140), EC 2.3.1.86
   Dodecanoyl-ACP (n-C12:0ACP) + H+ + Malonyl-[acyl-carrier protein] → 3-Oxotetradecanoyl-[acyl-carrier protein] + Acyl carrier protein + CO2  (cytosol)
   Genes: WP_010135056.1 or WP_010136107.1

21. 3-oxoacyl-[acyl-carrier-protein] reductase (n-C14:0) (3OAR140), EC 2.3.1.86
   3-Oxotetradecanoyl-[acyl-carrier protein] + H+ + NADPH ⇌ (R)-3-Hydroxytetradecanoyl-[acyl-carrier protein] + NADP+  (cytosol)
   Genes: WP_010136282.1 or WP_010136337.1 or WP_010136454.1

22. 3-hydroxyacyl-[acyl-carrier-protein] dehydratase (n-C14:0) (3HAD140), EC 4.2.1.59
   (R)-3-Hydroxytetradecanoyl-[acyl-carrier protein] → H2O + Trans-Tetradec-2-enoyl-[acyl-carrier protein]  (cytosol)
   Genes: WP_010136473.1

23. Enoyl-[acyl-carrier-protein] reductase (NADH) (n-C14:0) (EAR140x), EC 2.3.1.-
   H+ + NADH + Trans-Tetradec-2-enoyl-[acyl-carrier protein] → Myristoyl-ACP (n-C14:0ACP) + NAD+  (cytosol)
   Genes: WP_010134894.1 or WP_010136669.1

24. 3-oxoacyl-[acyl-carrier-protein] synthase (n-C16:0) (3OAS160), EC 2.3.1.86
   H+ + Malonyl-[acyl-carrier protein] + Myristoyl-ACP (n-C14:0ACP) → 3-Oxohexadecanoyl-[acyl-carrier protein] + Acyl carrier protein + CO2  (cytosol)
   Genes: WP_010135056.1 or WP_010136107.1

25. 3-oxoacyl-[acyl-carrier-protein] reductase (n-C16:0) (3OAR160), EC 2.3.1.86
   3-Oxohexadecanoyl-[acyl-carrier protein] + H+ + NADPH ⇌ R-3-hydroxypalmitoyl-[acyl-carrier protein] + NADP+  (cytosol)
   Genes: WP_010136282.1 or WP_010136337.1 or WP_010136454.1

26. 3-hydroxyacyl-[acyl-carrier-protein] dehydratase (n-C16:0) (3HAD160), EC 4.2.1.59
   R-3-hydroxypalmitoyl-[acyl-carrier protein] → H2O + Trans-Hexadec-2-enoyl-[acyl-carrier protein]  (cytosol)
   Genes: WP_010136473.1

27. Enoyl-[acyl-carrier-protein] reductase (NADH) (n-C16:0) (EAR160x), EC 1.3.1.9
   H+ + NADH + Trans-Hexadec-2-enoyl-[acyl-carrier protein] → NAD+ + Palmitoyl-ACP (n-C16:0ACP)  (cytosol)
   Genes: WP_010134894.1 or WP_010136669.1

28. 3-oxoacyl-[acyl-carrier-protein] synthase (n-C18:0) (3OAS180), EC 2.3.1.41
   H+ + Malonyl-[acyl-carrier protein] + Palmitoyl-ACP (n-C16:0ACP) → 3-Oxooctadecanoyl-[acyl-carrier protein] + Acyl carrier protein + CO2  (cytosol)
   Genes: WP_010135056.1 or WP_010136107.1

29. 3-oxoacyl-[acyl-carrier-protein] reductase (n-C18:0) (3OAR180), EC 1.1.1.100
   3-Oxooctadecanoyl-[acyl-carrier protein] + H+ + NADPH ⇌ (R)-3-Hydroxyoctadecanoyl-[acyl-carrier protein] + NADP+  (cytosol)
   Genes: WP_010136282.1 or WP_010136337.1 or WP_010136454.1

30. 3-hydroxyacyl-[acyl-carrier-protein] dehydratase (n-C18:0) (3HAD180), EC 4.2.1.61
   (R)-3-Hydroxyoctadecanoyl-[acyl-carrier protein] → H2O + Trans-octadec-2-enoyl-[acyl-carrier protein]  (cytosol)
   Genes: WP_010136473.1

31. Enoyl-[acyl-carrier-protein] reductase (NADH) (n-C18:0) (EAR180x), EC 1.3.1.9
   H+ + NADH + Trans-octadec-2-enoyl-[acyl-carrier protein] → NAD+ + Octadecanoyl-ACP (n-C18:0ACP)  (cytosol)
   Genes: WP_010134894.1 or WP_010136669.1

32. Enoyl-[acyl-carrier-protein] reductase (NADPH) (n-C18:0) (EAR180y), EC 1.3.1.10
   H+ + NADPH + Trans-octadec-2-enoyl-[acyl-carrier protein] → NADP+ + Octadecanoyl-ACP (n-C18:0ACP)  (cytosol)
   Genes: WP_010136669.1

33. Acyl-[acyl-carrier-protein] synthetase (n-C14:0) (AACPS1), EC 6.2.1.20
   Acyl carrier protein + ATP + Tetradecanoate (n-C14:0) → AMP + Myristoyl-ACP (n-C14:0ACP) + Diphosphate  (cytosol)

34. Fatty-acyl-ACP hydrolase (FA140ACPHi), EC 3.1.2.14
   H2O + Myristoyl-ACP (n-C14:0ACP) → Acyl carrier protein + H+ + Tetradecanoate (n-C14:0)  (cytosol)
   Genes: WP_010135710.1

35. Acyl-[acyl-carrier-protein] synthetase  (n-C16:1) (AACPS4)
   Acyl carrier protein + ATP + Hexadecenoate (n-C16:1) → AMP + Cis-hexadec-9-enoyl-[acyl-carrier protein] (n-C16:1) + Diphosphate  (cytosol)

36. 3-oxoacyl-[acyl-carrier-protein] synthase (n-C18:1) (3OAS181), EC 2.3.1.179
   H+ + Cis-hexadec-9-enoyl-[acyl-carrier protein] (n-C16:1) + Malonyl-[acyl-carrier protein] → 3-oxo-cis-vacc-11-enoyl-[acyl-carrier protein] + Acyl carrier protein + CO2  (cytosol)
   Genes: WP_010135056.1 or WP_010136107.1

37. 3-oxoacyl-[acyl-carrier-protein] reductase (n-C18:1) (3OAR181), EC 1.1.1.100
   3-oxo-cis-vacc-11-enoyl-[acyl-carrier protein] + H+ + NADPH → (R)-3-hydroxy-cis-vacc-11-enoyl-[acyl-carrier protein] + NADP+  (cytosol)
   Genes: WP_010136282.1 or WP_010136337.1 or WP_010136454.1

38. 3-hydroxyacyl-[acyl-carrier-protein] dehydratase (n-C18:1) (3HAD181), EC 4.2.1.61
   (R)-3-hydroxy-cis-vacc-11-enoyl-[acyl-carrier protein] → H2O + Trans-3-cis-11-vacceoyl-[acyl-carrier protein]  (cytosol)
   Genes: WP_010136473.1

39. Enoyl-[acyl-carrier-protein] reductase (NADH) (n-C18:1) (EAR181x), EC 1.3.1.9
   H+ + NADH + Trans-3-cis-11-vacceoyl-[acyl-carrier protein] → NAD+ + Cis-octadec-11-enoyl-[acyl-carrier protein] (n-C18:1)  (cytosol)
   Genes: WP_010134894.1 or WP_010136669.1

40. Enoyl-[acyl-carrier-protein] reductase (NADPH) (n-C18:1) (EAR181y), EC 1.3.1.10
   H+ + NADPH + Trans-3-cis-11-vacceoyl-[acyl-carrier protein] → NADP+ + Cis-octadec-11-enoyl-[acyl-carrier protein] (n-C18:1)  (cytosol)
   Genes: WP_010136669.1

41. Acyl-[acyl-carrier-protein] synthetase  (n-C10:0) (AACPS8), EC 6.2.1.20
   Acyl carrier protein + ATP + Decanoate (n-C10:0) → AMP + Decanoyl-ACP (n-C10:0ACP) + Diphosphate  (cytosol)

42. Fatty-acyl-ACP hydrolase (FA100ACPHi), EC 3.1.2.21
   Decanoyl-ACP (n-C10:0ACP) + H2O → Acyl carrier protein + Decanoate (n-C10:0) + H+  (cytosol)
   Genes: WP_010135710.1

43. Acyl-[acyl-carrier-protein] synthetase  (n-C8:0) (AACPS9), EC 6.2.1.
   Acyl carrier protein + ATP + Octanoate (n-C8:0) → AMP + Octanoyl-ACP (n-C8:0ACP) + Diphosphate  (cytosol)

44. Fatty-acyl-ACP hydrolase (FA80ACPHi), EC 3.1.2.21
   H2O + Octanoyl-ACP (n-C8:0ACP) → Acyl carrier protein + H+ + Octanoate (n-C8:0)  (cytosol)
   Genes: WP_010135710.1

45. Fatty-acyl-ACP hydrolase (FA161ACPHi), EC 3.1.2.14
   H2O + Cis-hexadec-9-enoyl-[acyl-carrier protein] (n-C16:1) → Acyl carrier protein + H+ + Hexadecenoate (n-C16:1)  (cytosol)
   Genes: WP_010135710.1

46. Fatty-acyl-ACP hydrolase (FA160ACPHi), EC 3.1.2.14
   H2O + Palmitoyl-ACP (n-C16:0ACP) → Acyl carrier protein + H+ + Hexadecanoate (n-C16:0)  (cytosol)
   Genes: WP_010135710.1

47. Enoyl-[acyl-carrier-protein] reductase (NADPH) (n-C16:0) (EAR160y), EC 1.3.1.10
   H+ + NADPH + Trans-Hexadec-2-enoyl-[acyl-carrier protein] → NADP+ + Palmitoyl-ACP (n-C16:0ACP)  (cytosol)
   Genes: WP_010136669.1

48. Enoyl-[acyl-carrier-protein] reductase (NADPH) (n-C14:0) (EAR140y), EC 2.3.1.86
   H+ + NADPH + Trans-Tetradec-2-enoyl-[acyl-carrier protein] → Myristoyl-ACP (n-C14:0ACP) + NADP+  (cytosol)
   Genes: WP_010136669.1

49. Enoyl-[acyl-carrier-protein] reductase (NADPH) (n-C12:0) (EAR120y), EC 2.3.1.86
   H+ + NADPH + Trans-Dodec-2-enoyl-[acyl-carrier protein] → Dodecanoyl-ACP (n-C12:0ACP) + NADP+  (cytosol)
   Genes: WP_010136669.1

50. Enoyl-[acyl-carrier-protein] reductase (NADPH) (n-C10:0) (EAR100y), EC 2.3.1.86
   H+ + NADPH + Trans-Dec-2-enoyl-[acyl-carrier protein] → Decanoyl-ACP (n-C10:0ACP) + NADP+  (cytosol)
   Genes: WP_010136669.1

51. Trans-2-decenoyl-ACP isomerase (T2DECAI)
   Trans-Dec-2-enoyl-[acyl-carrier protein] ⇌ Cis-dec-3-enoyl-[acyl-carrier protein] (n-C10:1)  (cytosol)
   Genes: WP_010136473.1

52. 3-oxoacyl-[acyl-carrier-protein] synthase (n-C12:1) (3OAS121), EC 2.3.1.41
   Cis-dec-3-enoyl-[acyl-carrier protein] (n-C10:1) + H+ + Malonyl-[acyl-carrier protein] → 3-oxo-cis-dodec-5-enoyl-[acyl-carrier protein] + Acyl carrier protein + CO2  (cytosol)
   Genes: WP_010135056.1 or WP_010136107.1

53. 3-oxoacyl-[acyl-carrier-protein] reductase (n-C12:1) (3OAR121), EC 1.1.1.100
   3-oxo-cis-dodec-5-enoyl-[acyl-carrier protein] + H+ + NADPH → (R)-3-hydroxy-cis-dodec-5-enoyl-[acyl-carrier protein] + NADP+  (cytosol)
   Genes: WP_010136282.1 or WP_010136337.1 or WP_010136454.1

54. 3-hydroxyacyl-[acyl-carrier-protein] dehydratase (n-C12:1) (3HAD121), EC 4.2.1.61
   (R)-3-hydroxy-cis-dodec-5-enoyl-[acyl-carrier protein] → H2O + Trans-3-cis-5-dodecenoyl-[acyl-carrier protein]  (cytosol)
   Genes: WP_010136473.1

55. Enoyl-[acyl-carrier-protein] reductase (NADH) (n-C12:1) (EAR121x), EC 1.3.1.9
   H+ + NADH + Trans-3-cis-5-dodecenoyl-[acyl-carrier protein] → Cis-dodec-5-enoyl-[acyl-carrier protein] (n-C12:1) + NAD+  (cytosol)
   Genes: WP_010134894.1 or WP_010136669.1

56. 3-oxoacyl-[acyl-carrier-protein] synthase (n-C14:1) (3OAS141), EC 2.3.1.41
   Cis-dodec-5-enoyl-[acyl-carrier protein] (n-C12:1) + H+ + Malonyl-[acyl-carrier protein] → 3-oxo-cis-myristol-7-eoyl-[acyl-carrier protein] + Acyl carrier protein + CO2  (cytosol)
   Genes: WP_010135056.1 or WP_010136107.1

57. 3-oxoacyl-[acyl-carrier-protein] reductase (n-C14:1) (3OAR141), EC 1.1.1.100
   3-oxo-cis-myristol-7-eoyl-[acyl-carrier protein] + H+ + NADPH → (R)-3-hydroxy-cis-myristol-7-eoyl-[acyl-carrier protein] + NADP+  (cytosol)
   Genes: WP_010136282.1 or WP_010136337.1 or WP_010136454.1

58. 3-hydroxyacyl-[acyl-carrier-protein] dehydratase (n-C14:1) (3HAD141), EC 4.2.1.61
   (R)-3-hydroxy-cis-myristol-7-eoyl-[acyl-carrier protein] → H2O + Trans-3-cis-7-myristoleoyl-[acyl-carrier protein]  (cytosol)
   Genes: WP_010136473.1

59. Enoyl-[acyl-carrier-protein] reductase (NADH) (n-C14:1) (EAR141x), EC 1.3.1.9
   H+ + NADH + Trans-3-cis-7-myristoleoyl-[acyl-carrier protein] → NAD+ + Cis-tetradec-7-enoyl-[acyl-carrier protein] (n-C14:1)  (cytosol)
   Genes: WP_010134894.1 or WP_010136669.1

60. 3-oxoacyl-[acyl-carrier-protein] synthase (n-C16:1) (3OAS161), EC 2.3.1.41
   H+ + Malonyl-[acyl-carrier protein] + Cis-tetradec-7-enoyl-[acyl-carrier protein] (n-C14:1) → 3-oxo-cis-palm-9-eoyl-[acyl-carrier protein] + Acyl carrier protein + CO2  (cytosol)
   Genes: WP_010135056.1 or WP_010136107.1

61. 3-oxoacyl-[acyl-carrier-protein] reductase (n-C16:1) (3OAR161), EC 1.1.1.100
   3-oxo-cis-palm-9-eoyl-[acyl-carrier protein] + H+ + NADPH → (R)-3-hydroxy-cis-palm-9-eoyl-[acyl-carrier protein] + NADP+  (cytosol)
   Genes: WP_010136282.1 or WP_010136337.1 or WP_010136454.1

62. 3-hydroxyacyl-[acyl-carrier-protein] dehydratase (n-C16:1) (3HAD161), EC 4.2.1.61
   (R)-3-hydroxy-cis-palm-9-eoyl-[acyl-carrier protein] → H2O + Trans-3-cis-9-palmitoleoyl-[acyl-carrier protein]  (cytosol)
   Genes: WP_010136473.1

63. Enoyl-[acyl-carrier-protein] reductase (NADH) (n-C16:1) (EAR161x), EC 1.3.1.9
   H+ + NADH + Trans-3-cis-9-palmitoleoyl-[acyl-carrier protein] → Cis-hexadec-9-enoyl-[acyl-carrier protein] (n-C16:1) + NAD+  (cytosol)
   Genes: WP_010134894.1 or WP_010136669.1

64. Enoyl-[acyl-carrier-protein] reductase (NADPH) (n-C16:1) (EAR161y), EC 1.3.1.10
   H+ + NADPH + Trans-3-cis-9-palmitoleoyl-[acyl-carrier protein] → Cis-hexadec-9-enoyl-[acyl-carrier protein] (n-C16:1) + NADP+  (cytosol)
   Genes: WP_010136669.1

65. Fatty-acyl-ACP hydrolase (FA141ACPHi), EC 3.1.2.14
   H2O + Cis-tetradec-7-enoyl-[acyl-carrier protein] (n-C14:1) → Acyl carrier protein + H+ + Tetradecenoate (n-C14:1)  (cytosol)
   Genes: WP_010135710.1

66. Enoyl-[acyl-carrier-protein] reductase (NADPH) (n-C14:1) (EAR141y), EC 1.3.1.10
   H+ + NADPH + Trans-3-cis-7-myristoleoyl-[acyl-carrier protein] → NADP+ + Cis-tetradec-7-enoyl-[acyl-carrier protein] (n-C14:1)  (cytosol)
   Genes: WP_010136669.1

67. Enoyl-[acyl-carrier-protein] reductase (NADPH) (n-C12:1) (EAR121y), EC 1.3.1.10
   H+ + NADPH + Trans-3-cis-5-dodecenoyl-[acyl-carrier protein] → Cis-dodec-5-enoyl-[acyl-carrier protein] (n-C12:1) + NADP+  (cytosol)
   Genes: WP_010136669.1

68. Enoyl-[acyl-carrier-protein] reductase (NADPH) (n-C8:0) (EAR80y), EC 2.3.1.86
   H+ + NADPH + Trans-Oct-2-enoyl-[acyl-carrier protein] → NADP+ + Octanoyl-ACP (n-C8:0ACP)  (cytosol)
   Genes: WP_010136669.1

69. Enoyl-[acyl-carrier-protein] reductase (NADPH) (n-C6:0) (EAR60y), EC 2.3.1.86
   H+ + NADPH + Trans-Hex-2-enoyl-[acyl-carrier protein] → Hexanoyl-ACP (n-C6:0ACP) + NADP+  (cytosol)
   Genes: WP_010136669.1

70. Enoyl-[acyl-carrier-protein] reductase (NADPH) (n-C4:0) (EAR40y), EC 2.3.1.86
   But-2-enoyl-[acyl-carrier protein] + H+ + NADPH → Butyryl-ACP (n-C4:0ACP) + NADP+  (cytosol)
   Genes: WP_010136669.1

71. D-alanine-D-alanine ligase (reversible) (ALAALAr), EC 6.3.2.4
   2 D-Alanine + ATP ⇌ ADP + D-Alanyl-D-alanine + H+ + Phosphate  (cytosol)
   Genes: WP_010135987.1

72. UDP-N-acetylmuramoyl-L-alanyl-D-glutamyl-meso-2,6-diaminopimeloyl-D-alanyl-D-alanine synthetase (UGMDDS), EC 6.3.2.10
   D-Alanyl-D-alanine + ATP + UDP-N-acetylmuramoyl-L-alanyl-D-gamma-glutamyl-meso-2,6-diaminopimelate → ADP + H+ + Phosphate + UDP-N-acetylmuramoyl-L-alanyl-D-glutamyl-meso-2,6-diaminopimeloyl-D-alanyl-D-alanine  (cytosol)
   Genes: WP_010134074.1

73. Phospho-N-acetylmuramoyl-pentapeptide-transferase (meso-2,6-diaminopimelate) (PAPPT3), EC 2.7.8.13
   Undecaprenyl phosphate + UDP-N-acetylmuramoyl-L-alanyl-D-glutamyl-meso-2,6-diaminopimeloyl-D-alanyl-D-alanine → Undecaprenyl-diphospho-N-acetylmuramoyl-L-alanyl-D-glutamyl-meso-2,6-diaminopimeloyl-D-alanyl-D-alanine + UMP  (cytosol)
   Genes: WP_010135607.1

74. UDP-N-acetylglucosamine-N-acetylmuramyl-(pentapeptide)pyrophosphoryl-undecaprenol N-acetylglucosamine transferase (UAGPT3), EC 2.4.1.227
   UDP-N-acetyl-D-glucosamine + Undecaprenyl-diphospho-N-acetylmuramoyl-L-alanyl-D-glutamyl-meso-2,6-diaminopimeloyl-D-alanyl-D-alanine → H+ + Undecaprenyl-diphospho-N-acetylmuramoyl-(N-acetylglucosamine)-L-ala-D-glu-meso-2,6-diaminopimeloyl-D-ala-D-ala + UDP  (cytosol)
   Genes: WP_010135604.1

75. Fatty-acid-CoA thioesterase (tetradecanoate) (FACOAE140), EC 3.1.2.2
   H2O + Tetradecanoyl-CoA (n-C14:0CoA) → CoA + H+ + Tetradecanoate (n-C14:0)  (cytosol)
   Genes: WP_010137054.1

76. Fatty-acid-CoA thioesterase (hexadecanoate) (FACOAE160), EC 3.1.2.22
   H2O + Palmitoyl-CoA (n-C16:0CoA) → CoA + H+ + Hexadecanoate (n-C16:0)  (cytosol)
   Genes: WP_010137054.1

77. Fatty-acid-CoA thioesterase (octadecenoate) (FACOAE181)
   H2O + Octadecenoyl-CoA (n-C18:1CoA) → CoA + H+ + Octadecenoate (n-C18:1)  (cytosol)

78. Fatty-acid-CoA ligase (tetradecenoate transport via vectoral Co-A coupling) (FACOAL141t2pp)
   ATP [cytosol] + CoA [cytosol] + H+ [periplasm] + Tetradecenoate (n-C14:1) [periplasm] → AMP [cytosol] + H+ [cytosol] + Diphosphate [cytosol] + Tetradecenoyl-CoA (n-C14:1CoA) [cytosol]

79. Fatty-acid-CoA ligase (hexadecenoate transport via vectoral Co-A coupling) (FACOAL161t2pp)
   ATP [cytosol] + CoA [cytosol] + H+ [periplasm] + Hexadecenoate (n-C16:1) [periplasm] → AMP [cytosol] + H+ [cytosol] + Hexadecenoyl-CoA (n-C16:1CoA) [cytosol] + Diphosphate [cytosol]

80. Fatty-acid-CoA thioesterase (hexadecenoate) (FACOAE161)
   H2O + Hexadecenoyl-CoA (n-C16:1CoA) → CoA + H+ + Hexadecenoate (n-C16:1)  (cytosol)
   Genes: WP_010137054.1

81. Glucosamine-1-phosphate N-acetyltransferase (G1PACT), EC 2.3.1.157
   Acetyl-CoA + D-Glucosamine 1-phosphate → N-Acetyl-D-glucosamine 1-phosphate + CoA + H+  (cytosol)
   Genes: WP_010135852.1

82. UDP-N-acetylglucosamine diphosphorylase (UAGDP), EC 2.7.7.23
   N-Acetyl-D-glucosamine 1-phosphate + H+ + UTP → Diphosphate + UDP-N-acetyl-D-glucosamine  (cytosol)
   Genes: WP_010135852.1

83. UDP-N-acetylglucosamine 1-carboxyvinyltransferase (UAGCVT), EC 2.5.1.7
   Phosphoenolpyruvate + UDP-N-acetyl-D-glucosamine → Phosphate + UDP-N-acetyl-3-O-(1-carboxyvinyl)-D-glucosamine  (cytosol)
   Genes: WP_010135261.1

84. UDP-N-acetylenolpyruvoylglucosamine reductase (UAPGR), EC 1.3.1.98
   H+ + NADPH + UDP-N-acetyl-3-O-(1-carboxyvinyl)-D-glucosamine → NADP+ + UDP-N-acetylmuramate  (cytosol)
   Genes: WP_010135245.1

85. UDP-N-acetylmuramoyl-L-alanine synthetase (UAMAS), EC 6.3.2.8
   L-Alanine + ATP + UDP-N-acetylmuramate → ADP + H+ + Phosphate + UDP-N-acetylmuramoyl-L-alanine  (cytosol)
   Genes: WP_010134281.1 or WP_010135602.1

86. UDP-N-acetylmuramoyl-L-alanyl-D-glutamate synthetase (UAMAGS), EC 6.3.2.9
   ATP + D-Glutamate + UDP-N-acetylmuramoyl-L-alanine → ADP + H+ + Phosphate + UDP-N-acetylmuramoyl-L-alanyl-D-glutamate  (cytosol)
   Genes: WP_010135606.1

87. UDP-N-acetylmuramoyl-L-alanyl-D-glutamyl-meso-2,6-diaminopimelate synthetase (UAAGDS), EC 6.3.2.13
   Meso-2,6-Diaminoheptanedioate + ATP + UDP-N-acetylmuramoyl-L-alanyl-D-glutamate → ADP + H+ + Phosphate + UDP-N-acetylmuramoyl-L-alanyl-D-gamma-glutamyl-meso-2,6-diaminopimelate  (cytosol)
   Genes: WP_010135608.1

88. Alpha-D-glucose cytidylyltransferase (G1PCTYT), EC 2.7.7.33
   CTP + D-Glucose 1-phosphate + H+ ⇌ Diphosphate + CDP-glucose  (cytosol)
   Genes: WP_010135625.1

89. CDP glucose 4 6 dehydratase (CDPGLC46DH), EC 4.2.1.45
   CDP-glucose → H2O + CDP-4-dehydro-6-deoxy-D-glucose  (cytosol)

90. CDP 4 dehydro 6 deoxyglucose reductase (CDP4D6DGLCRx)
   H+ + NADH + CDP-4-dehydro-6-deoxy-D-glucose → H2O + NAD+ + CDP-4-dehydro-3-6-dideoxy-D-glucose  (cytosol)

91. CDP abequose synthase (CDPABEQS)
   H+ + NADH + CDP-4-dehydro-3-6-dideoxy-D-glucose → NAD+ + CDP-abequose  (cytosol)

92. Glucose-1-phosphate thymidylyltransferase (G1PTT), EC 2.7.7.24
   DTTP + D-Glucose 1-phosphate + H+ → DTDPglucose + Diphosphate  (cytosol)
   Genes: WP_010135625.1 or WP_010137043.1

93. DTDPglucose 4,6-dehydratase (TDPGDH), EC 4.2.1.46
   DTDPglucose → DTDP-4-dehydro-6-deoxy-D-glucose + H2O  (cytosol)
   Genes: WP_010137046.1

94. DTDP-4-dehydrorhamnose 3,5-epimerase (TDPDRE), EC 5.1.3.13
   DTDP-4-dehydro-6-deoxy-D-glucose → DTDP-4-dehydro-6-deoxy-L-mannose  (cytosol)
   Genes: WP_010137044.1

95. DTDP-4-dehydrorhamnose reductase (TDPDRR), EC 1.1.1.133
   DTDP-4-dehydro-6-deoxy-L-mannose + H+ + NADPH → DTDP-L-rhamnose + NADP+  (cytosol)
   Genes: WP_010137045.1

96. UTP-glucose-1-phosphate uridylyltransferase (irreversible) (GALUi), EC 2.7.7.9
   D-Glucose 1-phosphate + H+ + UTP → Diphosphate + UDPglucose  (cytosol)

97. UDPglucose 6-dehydrogenase (UDPGD), EC 1.1.1.22
   H2O + 2 NAD+ + UDPglucose → 3 H+ + 2 NADH + UDP-D-glucuronate  (cytosol)
   Genes: WP_010136881.1

98. Glutamine-fructose-6-phosphate transaminase (GF6PTA), EC 2.6.1.16
   D-Fructose 6-phosphate + L-Glutamine → D-Glucosamine 6-phosphate + L-Glutamate  (cytosol)
   Genes: WP_010134161.1

99. Phosphoglucosamine mutase (PGAMT), EC 5.4.2.10
   D-Glucosamine 1-phosphate ⇌ D-Glucosamine 6-phosphate  (cytosol)

100. Glutamate racemase (GLUR), EC 5.1.1.3
   D-Glutamate ⇌ L-Glutamate  (cytosol)
   Genes: WP_010134378.1

101. Myo-inositol 1-phosphatase (MI1PP), EC 3.1.3.25
   H2O + 1D-myo-Inositol 1-phosphate → Myo-Inositol + Phosphate  (cytosol)
   Genes: WP_010135717.1

102. O-antigen Acetyl-Transferase (OACT)
   Acetyl-CoA + Undecaprenyl diphosphate galactose-rhamnose-mannose-abequose → CoA + Undecaprenyl diphosphate galactose-rhamnose-mannose-abequose-acetyl  (cytosol)

103. Undecaprenyl-diphosphatase (UDCPDP)
   H2O + Undecaprenyl diphosphate → H+ + Phosphate + Undecaprenyl phosphate  (cytosol)
   Genes: WP_010135091.1

104. Undecaprenyl-diphosphatase (periplasm) (UDCPDPex)
   H2O + Undecaprenyl diphosphate → H+ + Phosphate + Undecaprenyl phosphate  (extracellular space)
   Genes: WP_010135091.1

105. GDP-mannose mannosyl hydrolase (GDPMNH)
   GDP-D-mannose + H2O → GDP + H+ + D-Mannose  (cytosol)
   Genes: WP_010133912.1

106. GDP-mannose phyrophosphatase (GDPMNP), EC 3.6.1.21
   GDP-D-mannose + H2O → GMP + 2 H+ + D-Mannose 1-phosphate  (cytosol)
   Genes: WP_010135161.1 or WP_010136453.1

107. Mannose-1-phosphate guanylyltransferase (GDP) (MAN1PT2), EC 2.7.7.22
   GDP + H+ + D-Mannose 1-phosphate → GDP-D-mannose + Phosphate  (cytosol)
   Genes: WP_010136884.1